Organism: Fluoribacter dumoffii. Proteins placed by automatic annotation (unreviewed entries).

Member: anhydro-N-acetylmuramic acid kinase (EC 2.7.1.170). Genes: anmK (NCTC11370_01662, A0A377GA49)
  1,6-anhydro-N-acetyl-beta-muramate + ATP + H2O = N-acetyl-D-muramate 6-phosphate + ADP + H(+) [RHEA:24952]
Member: UDP-N-acetylmuramate L-alanyl-gamma-D-glutamyl-meso-2,6-diaminoheptanedioate ligase (EC 6.3.2.45). Genes: mpl (NCTC11370_01260, A0A377G9Z9)
  UDP-N-acetyl-alpha-D-muramate + L-alanyl-gamma-D-glutamyl-meso-2,6-diaminopimelate + ATP = UDP-N-acetyl-alpha-D-muramoyl-L-alanyl-gamma-D-glutamyl-meso-2,6-diaminopimelate + ADP + phosphate + H(+) [RHEA:29563]

Pathway: peptidoglycan recycling (cell wall biogenesis) in Fluoribacter dumoffii.
